N-acetylmuramate degradation in Rheinheimera nanhaiensis E407-8

Class: Amino-sugar metabolism. Proteins placed by automatic annotation (unreviewed entries).

Member: N-acetylmuramic acid 6-phosphate etherase (EC 4.2.1.126). Genes: murQ1 (RNAN_1225, I1DW26)
  N-acetyl-D-muramate 6-phosphate + H2O = N-acetyl-D-glucosamine 6-phosphate + (R)-lactate [RHEA:26410]
